inosine-5'-phosphate biosynthesis II

Organism: Ruegeria pomeroyi DSS-3
Source: RPOM246200Cyc 24.0 (computationally predicted pathway/genome database)

Steps:
1. 5-amino-1-(5-phospho-β-D-ribosyl)imidazole + CO2 => 5-amino-1-(5-phospho-D-ribosyl)imidazole-4-carboxylate + 2 H+ (EC 4.1.1.21; AIRCARBOXY-RXN)
   enzyme: 5-(carboxyamino)imidazole ribonucleotide synthase, encoded by SPO_RS04495
   enzyme: 5-(carboxyamino)imidazole ribonucleotide mutase, encoded by SPO_RS04500
2. ATP + 5-amino-1-(5-phospho-D-ribosyl)imidazole-4-carboxylate + L-aspartate => H+ + ADP + phosphate + 5'-phosphoribosyl-4-(N-succinocarboxamide)-5-aminoimidazole (EC 6.3.2.6; SAICARSYN-RXN)
   enzyme: phosphoribosylaminoimidazolesuccinocarboxamide synthase, encoded by SPO_RS09590
3. 5'-phosphoribosyl-4-(N-succinocarboxamide)-5-aminoimidazole => fumarate + 5-amino-1-(5-phospho-D-ribosyl)imidazole-4-carboxamide (EC 4.3.2.2; AICARSYN-RXN)
   enzyme: adenylosuccinate lyase, encoded by SPO_RS11685
4. an N10-formyltetrahydrofolate + 5-amino-1-(5-phospho-D-ribosyl)imidazole-4-carboxamide => a tetrahydrofolate + 5-formamido-1-(5-phospho-D-ribosyl)-imidazole-4-carboxamide (EC 2.1.2.3; AICARTRANSFORM-RXN)
   enzyme: bifunctional phosphoribosylaminoimidazolecarboxamide formyltransferase/inosine monophosphate cyclohydrolase, encoded by SPO_RS17090
5. 5-formamido-1-(5-phospho-D-ribosyl)-imidazole-4-carboxamide => IMP + H2O (EC 3.5.4.10; IMPCYCLOHYDROLASE-RXN)
   enzyme: bifunctional phosphoribosylaminoimidazolecarboxamide formyltransferase/inosine monophosphate cyclohydrolase, encoded by SPO_RS17090

Genes (5): SPO_RS04495, SPO_RS04500, SPO_RS09590, SPO_RS11685, SPO_RS17090

Identifier: PWY-6124
Synonyms: IMP biosynthesis II
Pathway class: Inosine-5'-phosphate Biosynthesis
Part of: superpathway of purine nucleotides de novo biosynthesis I
Linked pathways: 5-amino-1-(5-phospho-β-D-ribosyl)imidazole -> 5-Aminoimidazole Ribonucleotide Biosynthesis
Evidence: computational
